A KEGG organism pathway
Organism: Lentisphaerota bacterium zth2 (Prokaryotes > Bacteria > Lentisphaerota > unclassified Lentisphaerota)
Derived from the reference map by orthology, which does not show that the pathway is active here.
Only part of this genome's gene assignments is listed here.

Reaction sequence 1:
1. GTP => Formamidopyrimidine nucleoside triphosphate. GTP + H2O <=> Formamidopyrimidine nucleoside triphosphate (R00428, EC 3.5.4.16). Catalysed by GTP cyclohydrolase IA: folE (JYG24_04640).
2. Formamidopyrimidine nucleoside triphosphate => 2,5-Diaminopyrimidine nucleoside triphosphate. Formamidopyrimidine nucleoside triphosphate + H2O <=> 2,5-Diaminopyrimidine nucleoside triphosphate + Formate (R05046, EC 3.5.4.16). Catalysed by GTP cyclohydrolase IA: folE.
3. 2,5-Diaminopyrimidine nucleoside triphosphate <=> 2,5-Diamino-6-(5'-triphosphoryl-3',4'-trihydroxy-2'-oxopentyl)-amino-4-oxopyrimidine (R05048, EC 3.5.4.16). Catalysed by GTP cyclohydrolase IA: folE.
4. 2,5-Diamino-6-(5'-triphosphoryl-3',4'-trihydroxy-2'-oxopentyl)-amino-4-oxopyrimidine => 7,8-Dihydroneopterin 3'-triphosphate. 7,8-Dihydroneopterin 3'-triphosphate + H2O <=> 2,5-Diamino-6-(5'-triphosphoryl-3',4'-trihydroxy-2'-oxopentyl)-amino-4-oxopyrimidine (R04639, EC 3.5.4.16). Catalysed by GTP cyclohydrolase IA: folE.
5. 7,8-Dihydroneopterin 3'-triphosphate => 6-Carboxy-5,6,7,8-tetrahydropterin. 7,8-Dihydroneopterin 3'-triphosphate + H2O <=> 6-Carboxy-5,6,7,8-tetrahydropterin + Acetaldehyde + Triphosphate (R09959, EC 4.1.2.50). Catalysed by 6-pyruvoyltetrahydropterin/6-carboxytetrahydropterin synthase: queD (JYG24_05415).
6. 6-Carboxy-5,6,7,8-tetrahydropterin => 7-Carboxy-7-carbaguanine. 6-Carboxy-5,6,7,8-tetrahydropterin <=> 7-Carboxy-7-carbaguanine + Ammonia (R10002, EC 4.3.99.3). Catalysed by 7-carboxy-7-deazaguanine synthase: JYG24_05410.
7. 7-Carboxy-7-carbaguanine => 7-Cyano-7-carbaguanine. 2 ATP + Ammonia + 7-Carboxy-7-carbaguanine <=> 2 AMP + 2 Diphosphate + 7-Cyano-7-carbaguanine (R09978, EC 6.3.4.20). Catalysed by 7-cyano-7-deazaguanine synthase: queC (JYG24_00175).
8. 7-Cyano-7-carbaguanine => 7-Aminomethyl-7-carbaguanine. 7-Aminomethyl-7-carbaguanine + 2 NADP+ <=> 7-Cyano-7-carbaguanine + 2 NADPH + 2 H+ (R07605, EC 1.7.1.13). Catalysed by 7-cyano-7-deazaguanine reductase: queF (JYG24_08285).

Further reactions:
  7,8-Dihydroneopterin => 6-(Hydroxymethyl)-7,8-dihydropterin. 7,8-Dihydroneopterin <=> Glycolaldehyde + 6-(Hydroxymethyl)-7,8-dihydropterin (R03504, EC 4.1.2.25). Catalysed by 7,8-dihydroneopterin aldolase/epimerase/oxygenase: folB (JYG24_05045).
  6-(Hydroxymethyl)-7,8-dihydropterin => 6-Hydroxymethyl-7,8-dihydropterin diphosphate. ATP + 6-(Hydroxymethyl)-7,8-dihydropterin <=> AMP + 6-Hydroxymethyl-7,8-dihydropterin diphosphate (R03503, EC 2.7.6.3). Catalysed by 2-amino-4-hydroxy-6-hydroxymethyldihydropteridine diphosphokinase: folK (JYG24_08780).
  6-(Hydroxymethyl)-7,8-dihydropterin => Dihydropteroate. 6-(Hydroxymethyl)-7,8-dihydropterin + 4-Aminobenzoate <=> Dihydropteroate + H2O (R03066, EC 2.5.1.15). Catalysed by dihydropteroate synthase: folP (JYG24_09765).
  6-Hydroxymethyl-7,8-dihydropterin diphosphate => Dihydropteroate. 6-Hydroxymethyl-7,8-dihydropterin diphosphate + 4-Aminobenzoate <=> Diphosphate + Dihydropteroate (R03067, EC 2.5.1.15). Catalysed by dihydropteroate synthase: folP.
  7,8-Dihydroneopterin 3'-triphosphate => 6-Pyruvoyltetrahydropterin. 7,8-Dihydroneopterin 3'-triphosphate <=> 6-Pyruvoyltetrahydropterin + Triphosphate (R04286, EC 4.2.3.12). Catalysed by 6-pyruvoyltetrahydropterin/6-carboxytetrahydropterin synthase: queD.
  7,8-Dihydroneopterin => 7,8-Dihydroxanthopterin. 7,8-Dihydroneopterin + Oxygen <=> 7,8-Dihydroxanthopterin + Formate + Glycolaldehyde (R11037, EC 1.13.11.81). Catalysed by 7,8-dihydroneopterin aldolase/epimerase/oxygenase: folB.
  7,8-Dihydroneopterin <=> 7,8-Dihydromonapterin (R11073, EC 5.1.99.8). Catalysed by 7,8-dihydroneopterin aldolase/epimerase/oxygenase: folB.
  Chorismate => 4-Amino-4-deoxychorismate. Chorismate + L-Glutamine <=> 4-Amino-4-deoxychorismate + L-Glutamate (R01716, EC 2.6.1.85). Catalysed by para-aminobenzoate synthetase / 4-amino-4-deoxychorismate lyase: pabB (JYG24_00345).
  4-Amino-4-deoxychorismate => 4-Aminobenzoate. 4-Amino-4-deoxychorismate <=> 4-Aminobenzoate + Pyruvate (R05553, EC 4.1.3.38). Catalysed by para-aminobenzoate synthetase / 4-amino-4-deoxychorismate lyase: pabB.

The pathway described above: Folate biosynthesis - Lentisphaerota bacterium zth2
KEGG pathway lbv00790
Class: Metabolism > Metabolism of cofactors and vitamins

Modules complete in this genome:
  PreQ1 biosynthesis, GTP => 7-Aminomethyl-7-deazaguanine (M00988)
